Organism: Sutterella wadsworthensis HGA0223. Proteins placed by automatic annotation (unreviewed entries).

Sub-pathway: CMP-3-deoxy-D-manno-octulosonate from 3-deoxy-D-manno-octulosonate and CTP
Step 1 of 1: 3-deoxy-manno-octulosonate cytidylyltransferase (EC 2.7.7.38). Genes: kdsB (HMPREF1476_00346, S3BL28)
  3-deoxy-alpha-D-manno-oct-2-ulosonate + CTP = CMP-3-deoxy-beta-D-manno-octulosonate + diphosphate [RHEA:23448]

Pathway: CMP-3-deoxy-D-manno-octulosonate biosynthesis (nucleotide-sugar biosynthesis) in Sutterella wadsworthensis HGA0223.
